Organism: Prunus persica
Source: PpersicaCyc enzyme list, placed on PMN pathways by enzyme name (computationally predicted pathway/genome database)

Steps:
1. phytate + H2O => D-myo-inositol (1,2,3,5,6) pentakisphosphate + phosphate (EC 3.1.3.26)
   enzyme: myo-inositol-hexakisphosphate 4-phosphohydrolase, encoded by Prupe.1G008900, Prupe.8G201400
2. D-myo-inositol (1,2,3,5,6) pentakisphosphate + H2O => D-myo-inositol (1,2,3,6) tetrakisphosphate + phosphate
   no enzyme is linked to this step in the database
3. D-myo-inositol (1,2,3,6) tetrakisphosphate + H2O => D-myo-inositol (1,2,3) trisphosphate + phosphate
   no enzyme is linked to this step in the database
4. D-myo-inositol (1,2,3) trisphosphate + H2O => D-myo-inositol (1,2) bisphosphate + phosphate (EC 3.1.3.62)
   no enzyme is linked to this step in the database
5. D-myo-inositol (1,2,3,6) tetrakisphosphate + H2O => D-myo-inositol (1,2,6) trisphosphate + phosphate
   no enzyme is linked to this step in the database
   follows step 2
6. phytate + H2O => D-myo-inositol (1,2,4,5,6)-pentakisphosphate + phosphate (EC 3.1.3.8)
   enzyme: 3-phytase, encoded by Prupe.2G255400, Prupe.6G130900
7. D-myo-inositol (1,2,4,5,6)-pentakisphosphate + H2O => D-myo-inositol (1,2,5,6) tetrakisphosphate + phosphate
   no enzyme is linked to this step in the database
8. D-myo-inositol (1,2,3,5,6) pentakisphosphate + H2O => D-myo-inositol (1,2,5,6) tetrakisphosphate + phosphate
   no enzyme is linked to this step in the database
   follows step 1
9. D-myo-inositol (1,2,5,6) tetrakisphosphate + H2O => D-myo-inositol (1,2,6) trisphosphate + phosphate
   no enzyme is linked to this step in the database
   follows step 7
10. D-myo-inositol (1,2,6) trisphosphate + H2O => D-myo-inositol (1,2) bisphosphate + phosphate
   no enzyme is linked to this step in the database
   follows step 5
11. D-myo-inositol (1,2) bisphosphate + H2O => 1D-myo-inositol 1-monophosphate + phosphate (EC 3.1.3)
   no enzyme is linked to this step in the database
   follows step 4
12. H2O + 1D-myo-inositol 1-monophosphate => myo-inositol + phosphate (EC 3.1.3.25)
   no enzyme is linked to this step in the database
13. D-myo-inositol (1,2) bisphosphate + H2O => 1D-myo-inositol 2-monophosphate + phosphate (EC 3.1.3.62)
   no enzyme is linked to this step in the database
   follows step 4, 10
14. 1D-myo-inositol 2-monophosphate + H2O => myo-inositol + phosphate (EC 3.1.3.25)
   no enzyme is linked to this step in the database

Genes (4): Prupe.1G008900, Prupe.8G201400, Prupe.2G255400, Prupe.6G130900

This is the pathway phytate degradation I

Identifier: PWY-4702
Pathway class: Phytate Degradation
Evidence in the reference record: experimental
References: PMID 10879469, 12405789

Summary (from the reference record of this pathway):
General Information: Phytate (phytic acid) is the most abundant myo-inositol phosphate (hexakisphosphate) in plant cells. Phytate serves as a storage form of myo-inositol, phosphate and mineral nutrients for utilization during seed germination and seedling growth. It is deposited within single-membrane storage organelles referred to as protein bodies and is usually present as mixed complexes with minerals (K+, Mg2+, Ca2+, Fe2+, Zn2+) known as phytin [PMID 11590064, 8744268]. Up to 80% of the total seed phosphorus is stored in phytin [PMID 15700415]. Although phytate is found in large quantities in seeds, it is also present in other plant tissues and organs such as pollen, roots, tuber and turions (for review see [PMID 14568069]). The potential of phytate to form very stable complexes with mineral and proteins confers upon this molecule its notorious antinutritional properties. Humans and monogastric animals lack the hydrolytic phytases in their digestive tract. Therefore, the high concentrations of phytate in food grains and its ability to chelate mineral cations compromise mineral absorption. Undigested phytate in animal waste also contributes to eutrophication and environmental phosphorus pollution [PMID 11590064, 11906835]. The degradation of phytate is achieved by a group of enzymes called phytases which have been mostly studied in microorganisms and plants. Phytases belong to a special class of phosphomonoesterases and are capable of initiating the stepwise release of phosphate from phytate. Phytases are used to reduce the level of phosphate pollution in areas of intensive animal production. Addition of adequate amounts of microbial phytases in animal feed improves the utilization of phosphate from phytate, allowing for a reduction in inorganic phosphate supplementation in the diets for simple-stomached animals. As a result, the fecal phosphate excretion of these animals may be reduced by up to 50%. Finally, phytases can improve the nutritional value of plant-based foods (especially grains) by increasing the availability of the minerals chelated in phytin. This Pathway in Plants: The degradation of phytate into myo-inositol phosphate intermediates and, finally, myo-inositol, is performed by phytases which catalyze the removal of all the phosphate residues of the phytate molecule in a sequential order. Each myo-inositol intermediate is released from the enzyme and may become a substrate for further hydrolysis [PMID 12405789]. To date two main types of phytases have been described: 3-phytases (myo-inositol hexakisphosphate 3-phosphorylase, EC 3.1.3.8) and 4-phytases (myo-inositol hexakisphosphate 6-phosphorylase, EC 3.1.3.26), which lead to the production of Ins(1,2,4,5,6)P5 and Ins(1,2,3,5,6)P5, respectively, from phytate. The main phytate degradation route elucidated in legumes, cereals, Saccharomyces cerevisiae and Pseudomonas, then, goes from the conversion of either of these two compounds to Ins(1,2,5,6)P4, Ins(1,2,6)P3 and Ins(1,2)P2 [PMID 12405789]. A minor route proceeds through the dephosphorylation of Ins(1,2,3,5,6)P5 to Ins(1,2,3,6)P4. This minor branch results from lesser activities from the same enzymes involved in the catalysis of the reaction of the main branch, rather than that of the activity of a different set of enzymes [PMID 12405789, 10879469]. Note on Inositol Phosphates: Inositol phosphates containing the (1,2,3)-trisphosphate cluster are iron-binding antioxidants [PMID 9034232], and Ins(1,2,3,6)P4 has a structure that is moderately effective in opening calcium channels [PMID 9160166, 8141257]. In addition, Ins(1,2,6)P3 has anti-inflammatory and antisecretory properties.
